One subsystem of Path2Models BMID000000141859, a genome-scale metabolic model of Malassezia globosa (strain ATCC MYA-4612 / CBS 7966): 11 reactions and 12 genes.
The model assigns no subsystems; reactions are grouped by the KEGG pathway of their KEGG reaction, so a group may be only a fragment of its pathway. Arrows are two-way because the pipeline did not curate directions.

- H(+) + 1-alkyl-sn-glycero-3-phosphocholine + acetate <=> 1-alkyl-2-acetyl-sn-glycero-3-phosphocholine + H2O in the intracellular. 1-Alkyl-2-acetyl-sn-glycero-3-phosphocholine acetohydrolase (EC 3.1.1.47), encoded by MGL_0835 or MGL_2899 or MGL_1418. KEGG R04452.
- 1-alkyl-sn-glycero-3-phosphocholine + acetyl-CoA(4-) <=> CoA + 1-alkyl-2-acetyl-sn-glycero-3-phosphocholine in the intracellular. Acetyl-CoA:1-alkyl-sn-glycero-3-phosphocholine 2-O-acetyltransferase (EC 2.3.1.67), encoded by MGL_1418 or MGL_0835 or MGL_2899. KEGG R03437.
- 1-alkyl-sn-glycero-3-phosphocholine + fatty acid anion <=> 2-acyl-1-alkyl-sn-glycero-3-phosphocholine + H2O in the intracellular. Plasmanylcholine 2-acylhydrolase (EC 3.1.1.4), encoded by MGL_1512. KEGG R07387.
- 1-alkyl-sn-glycero-3-phosphocholine + acyl-CoA <=> CoA + 2-acyl-1-alkyl-sn-glycero-3-phosphocholine in the intracellular. Acyl-CoA:1-alkyl-sn-glycero-3-phosphocholine O-acyltransferase (EC 2.3.1.23, 2.3.1.63), encoded by MGL_1512. KEGG R03438.
- H2O + 2-Acyl-1-alkyl-sn-glycero-3-phosphate <=> 2 H(+) + phosphate + 1-alkyl-2-acyl-sn-glycerol in the intracellular. 1-Alkyl-2-acyl-sn-glycero-3-phosphate phosphohydrolase (EC 3.1.3.4), encoded by MGL_2511. KEGG R04162.
- CDP-ethanolamine(1-) + 1-alkyl-2-acyl-sn-glycerol <=> CMP + 1-alkyl-2-acyl-sn-glycero-3-phosphoethanolamine in the intracellular. CDPethanolamine:1-alkyl-2-acylglycerol ethanolaminephosphotransferase (EC 2.7.8.1), encoded by MGL_2593. KEGG R06364.
- 1-(alk-1-enyl)-sn-glycero-3-phosphoethanolamine + fatty acid anion <=> 1-(alk-1-enyl)-2-acyl-sn-glycero-3-phosphoethanolamine + H2O in the intracellular. Plasmenylethanolamine 2-acylhydrolase (EC 3.1.1.4), encoded by MGL_1512. KEGG R07379.
- H(+) + 1-(alk-1-enyl)-2-acyl-sn-glycero-3-phosphoethanolamine + CMP <=> 1-O-(alk-1-enyl)-2-O-acylglycerol + CDP-ethanolamine(1-) in the intracellular. R07384 (EC 2.7.8.1), encoded by MGL_2593 or MGL_1067 or MGL_3075 or MGL_3076 or MGL_3077 or MGL_3326. KEGG R07384.
- H(+) + phosphoethanolamine + 1-O-(alk-1-enyl)-2-O-acylglycerol <=> 1-(alk-1-enyl)-2-acyl-sn-glycero-3-phosphoethanolamine + H2O in the intracellular. Plasmenylethanolamine ethanolamine phosphohydrolase (EC 3.1.4.3), encoded by MGL_1067 or MGL_3075 or MGL_3076 or MGL_3077 or MGL_3326 or MGL_2593. KEGG R07381.
- H(+) + 1-(alk-1-enyl)-2-acyl-sn-glycero-3-phosphoethanolamine + H2O <=> ethanolamine + 2-Acyl-1-(1-alkenyl)-sn-glycero-3-phosphate in the intracellular. R07385 (EC 3.1.4.4), encoded by MGL_0321. KEGG R07385.
- CoA + 1-(alk-1-enyl)-2-acyl-sn-glycero-3-phosphoethanolamine <=> acyl-CoA + 1-(alk-1-enyl)-sn-glycero-3-phosphoethanolamine in the intracellular. Acyl-CoA:1-alkenylglycerophosphoethanolamine O-acyltransferase (EC 2.3.1.121), encoded by MGL_1512. KEGG R04413.

Genes: MGL_2593, MGL_0835, MGL_2899, MGL_1418, MGL_1512, MGL_1067, MGL_3075, MGL_3076, MGL_3077, MGL_3326, MGL_0321, MGL_2511

Subsystem: Ether lipid metabolism